Carnitine biosynthesis in Nomascus leucogenys

Class: Amine and polyamine biosynthesis. Proteins placed by automatic annotation (unreviewed entries).

Member: trimethyllysine dioxygenase (EC 1.14.11.8). Genes: TMLHE (G1S166)
  N(6),N(6),N(6)-trimethyl-L-lysine + 2-oxoglutarate + O2 = (3S)-3-hydroxy-N(6),N(6),N(6)-trimethyl-L-lysine + succinate + CO2 [RHEA:14181]
Member: gamma-butyrobetaine dioxygenase (EC 1.14.11.1). Genes: BBOX1 (G1S844)
  4-(trimethylamino)butanoate + 2-oxoglutarate + O2 = carnitine + succinate + CO2 [RHEA:24028]
